Organism: Juglans regia
Source: PlantRegMap
Method: promoter scan with the factor's binding motif, no further support

Genes with the motif in their promoter (1173):
WALNUT_00016039, WALNUT_00008889, WALNUT_00027188, WALNUT_00017816, WALNUT_00006157, WALNUT_00031811, WALNUT_00011447, WALNUT_00023987, WALNUT_00009689, WALNUT_00002036, WALNUT_00014692, WALNUT_00006301, WALNUT_00017529, WALNUT_00017542, WALNUT_00019424, WALNUT_00001534, WALNUT_00018830, WALNUT_00017165, WALNUT_00021775, WALNUT_00008042, WALNUT_00006514, WALNUT_00025089, WALNUT_00004785, WALNUT_00017829, WALNUT_00018938,
WALNUT_00012351, WALNUT_00008864, WALNUT_00029543, WALNUT_00013221, WALNUT_00026866, WALNUT_00007223, WALNUT_00026625, WALNUT_00010985, WALNUT_00026905, WALNUT_00021507, WALNUT_00005313, WALNUT_00021711, WALNUT_00011147, WALNUT_00025225, WALNUT_00017840, WALNUT_00004438, WALNUT_00014510, WALNUT_00010754, WALNUT_00029077, WALNUT_00023413, WALNUT_00000140, WALNUT_00005849, WALNUT_00021866, WALNUT_00011096, WALNUT_00005534,
WALNUT_00008633, WALNUT_00022185, WALNUT_00003771, WALNUT_00004459, WALNUT_00007497, WALNUT_00015880, WALNUT_00017854, WALNUT_00020370, WALNUT_00019124, WALNUT_00020226, WALNUT_00013055, WALNUT_00010502, WALNUT_00016560, WALNUT_00031847, WALNUT_00007380, WALNUT_00008758, WALNUT_00018050, WALNUT_00000820, WALNUT_00030817, WALNUT_00005755, WALNUT_00025001, WALNUT_00028874, WALNUT_00016329, WALNUT_00016281, WALNUT_00015857,
WALNUT_00029017, WALNUT_00023700, WALNUT_00001639, WALNUT_00010123, WALNUT_00009957, WALNUT_00014430, WALNUT_00026098, WALNUT_00013254, WALNUT_00013952, WALNUT_00019212, WALNUT_00012856, WALNUT_00004421, WALNUT_00015806, WALNUT_00005854, WALNUT_00007685, WALNUT_00006607, WALNUT_00030343, WALNUT_00004092, WALNUT_00010259, WALNUT_00001481, WALNUT_00026835, WALNUT_00007309, WALNUT_00003174, WALNUT_00013531, WALNUT_00001509,
WALNUT_00017300, WALNUT_00017010, WALNUT_00009428, WALNUT_00001478, WALNUT_00015568, WALNUT_00004070, WALNUT_00002537, WALNUT_00004125, WALNUT_00029566, WALNUT_00026229, WALNUT_00000569, WALNUT_00000886, WALNUT_00009027, WALNUT_00014220, WALNUT_00014050, WALNUT_00007236, WALNUT_00015545, WALNUT_00029384, WALNUT_00029391, WALNUT_00014125, WALNUT_00011143, WALNUT_00021276, WALNUT_00010909, WALNUT_00031699, WALNUT_00015111,
WALNUT_00019336, WALNUT_00019661, WALNUT_00005021, WALNUT_00000236, WALNUT_00007378, WALNUT_00011152, WALNUT_00005187, WALNUT_00000773, WALNUT_00021505, WALNUT_00009468, WALNUT_00023096, WALNUT_00030505, WALNUT_00008983, WALNUT_00027035, WALNUT_00031727, WALNUT_00022261, WALNUT_00004746, WALNUT_00030483, WALNUT_00017774, WALNUT_00007462, WALNUT_00032265, WALNUT_00031156, WALNUT_00003416, WALNUT_00027807, WALNUT_00008944,
WALNUT_00022307, WALNUT_00006655, WALNUT_00030658, WALNUT_00028236, WALNUT_00016709, WALNUT_00008379, WALNUT_00029893, WALNUT_00002185, WALNUT_00009261, WALNUT_00029695, WALNUT_00008218, WALNUT_00001942, WALNUT_00016030, WALNUT_00020622, WALNUT_00017775, WALNUT_00016343, WALNUT_00019042, WALNUT_00015668, WALNUT_00020552, WALNUT_00008311, WALNUT_00017111, WALNUT_00017360, WALNUT_00019564, WALNUT_00007359, WALNUT_00020152,
WALNUT_00018489, WALNUT_00011072, WALNUT_00014809, WALNUT_00009541, WALNUT_00025711, WALNUT_00023089, WALNUT_00004872, WALNUT_00013661, WALNUT_00018037, WALNUT_00022296, WALNUT_00015036, WALNUT_00032162, WALNUT_00023846, WALNUT_00013687, WALNUT_00011967, WALNUT_00013551, WALNUT_00009327, WALNUT_00029465, WALNUT_00014385, WALNUT_00001149, WALNUT_00025940, WALNUT_00028516, WALNUT_00024031, WALNUT_00008694, WALNUT_00009920,
WALNUT_00029951, WALNUT_00004721, WALNUT_00023839, WALNUT_00005095, WALNUT_00017538, WALNUT_00003484, WALNUT_00015311, WALNUT_00001344, WALNUT_00010271, WALNUT_00015415, WALNUT_00008681, WALNUT_00016746, WALNUT_00019004, WALNUT_00025363, WALNUT_00009650, WALNUT_00005065, WALNUT_00019376, WALNUT_00022774, WALNUT_00028017, WALNUT_00001443, WALNUT_00022625, WALNUT_00021472, WALNUT_00004475, WALNUT_00026254, WALNUT_00008516,
WALNUT_00009466, WALNUT_00011671, WALNUT_00026846, WALNUT_00023194, WALNUT_00005887, WALNUT_00029288, WALNUT_00008491, WALNUT_00019571, WALNUT_00011934, WALNUT_00007544, WALNUT_00007587, WALNUT_00009380, WALNUT_00022754, WALNUT_00020139, WALNUT_00031932, WALNUT_00027336, WALNUT_00019637, WALNUT_00022884, WALNUT_00026632, WALNUT_00020266, WALNUT_00032114, WALNUT_00005987, WALNUT_00002251, WALNUT_00015636, WALNUT_00016027,
WALNUT_00029888, WALNUT_00012215, WALNUT_00000095, WALNUT_00026564, WALNUT_00018734, WALNUT_00024360, WALNUT_00025534, WALNUT_00018871, WALNUT_00028065, WALNUT_00026041, WALNUT_00028817, WALNUT_00021514, WALNUT_00004307, WALNUT_00009845, WALNUT_00012725, WALNUT_00004788, WALNUT_00029023, WALNUT_00026774, WALNUT_00030167, WALNUT_00004829, WALNUT_00013375, WALNUT_00022460, WALNUT_00029195, WALNUT_00013972, WALNUT_00019363,
WALNUT_00010348, WALNUT_00020243, WALNUT_00007832, WALNUT_00002173, WALNUT_00022331, WALNUT_00011374, WALNUT_00001941, WALNUT_00021661, WALNUT_00001243, WALNUT_00022647, WALNUT_00004384, WALNUT_00012195, WALNUT_00017971, WALNUT_00017926, WALNUT_00013285, WALNUT_00029579, WALNUT_00009791, WALNUT_00024764, WALNUT_00014453, WALNUT_00029786, WALNUT_00005767, WALNUT_00010851, WALNUT_00023216, WALNUT_00024109, WALNUT_00009224,
WALNUT_00007963, WALNUT_00025159, WALNUT_00013591, WALNUT_00026368, WALNUT_00007349, WALNUT_00007816, WALNUT_00004528, WALNUT_00003163, WALNUT_00021219, WALNUT_00028494, WALNUT_00005805, WALNUT_00002042, WALNUT_00009782, WALNUT_00013860, WALNUT_00009848, WALNUT_00007047, WALNUT_00003613, WALNUT_00022180, WALNUT_00000173, WALNUT_00026097, WALNUT_00028452, WALNUT_00028934, WALNUT_00017414, WALNUT_00000037, WALNUT_00003060,
WALNUT_00011012, WALNUT_00003194, WALNUT_00023806, WALNUT_00003782, WALNUT_00001333, WALNUT_00027937, WALNUT_00020570, WALNUT_00003232, WALNUT_00011571, WALNUT_00024845, WALNUT_00012237, WALNUT_00024581, WALNUT_00011539, WALNUT_00012000, WALNUT_00013938, WALNUT_00003862, WALNUT_00000895, WALNUT_00005965, WALNUT_00001440, WALNUT_00000335, WALNUT_00026810, WALNUT_00009657, WALNUT_00031196, WALNUT_00024235, WALNUT_00025172,
WALNUT_00023161, WALNUT_00012787, WALNUT_00000477, WALNUT_00022681, WALNUT_00016789, WALNUT_00008695, WALNUT_00017984, WALNUT_00030869, WALNUT_00011458, WALNUT_00004175, WALNUT_00031765, WALNUT_00027897, WALNUT_00005781, WALNUT_00018846, WALNUT_00025900, WALNUT_00001510, WALNUT_00007174, WALNUT_00002338, WALNUT_00004169, WALNUT_00014714, WALNUT_00000008, WALNUT_00010456, WALNUT_00024224, WALNUT_00032113, WALNUT_00013485,
WALNUT_00006249, WALNUT_00030947, WALNUT_00021847, WALNUT_00030607, WALNUT_00007239, WALNUT_00001436, WALNUT_00011788, WALNUT_00018859, WALNUT_00016153, WALNUT_00013197, WALNUT_00025720, WALNUT_00017977, WALNUT_00031651, WALNUT_00023790, WALNUT_00018404, WALNUT_00002898, WALNUT_00031305, WALNUT_00010882, WALNUT_00004529, WALNUT_00023292, WALNUT_00020875, WALNUT_00004579, WALNUT_00021786, WALNUT_00024485, WALNUT_00014400,
WALNUT_00000964, WALNUT_00002157, WALNUT_00017992, WALNUT_00011407, WALNUT_00016318, WALNUT_00021899, WALNUT_00022861, WALNUT_00000137, WALNUT_00026908, WALNUT_00017456, WALNUT_00010141, WALNUT_00025179, WALNUT_00026286, WALNUT_00015313, WALNUT_00004833, WALNUT_00024860, WALNUT_00017773, WALNUT_00005280, WALNUT_00029386, WALNUT_00026198, WALNUT_00021079, WALNUT_00006411, WALNUT_00004602, WALNUT_00017869, WALNUT_00024525,
WALNUT_00003883, WALNUT_00026804, WALNUT_00018865, WALNUT_00016951, WALNUT_00005688, WALNUT_00000833, WALNUT_00005082, WALNUT_00025517, WALNUT_00008188, WALNUT_00020404, WALNUT_00022606, WALNUT_00002363, WALNUT_00017315, WALNUT_00023295, WALNUT_00007241, WALNUT_00016948, WALNUT_00014013, WALNUT_00023769, WALNUT_00010671, WALNUT_00030362, WALNUT_00014530, WALNUT_00024171, WALNUT_00023068, WALNUT_00002319, WALNUT_00011256,
WALNUT_00008718, WALNUT_00014595, WALNUT_00019480, WALNUT_00021747, WALNUT_00001963, WALNUT_00010799, WALNUT_00006631, WALNUT_00023353, WALNUT_00008970, WALNUT_00015626, WALNUT_00027313, WALNUT_00017374, WALNUT_00025869, WALNUT_00026110, WALNUT_00017719, WALNUT_00003195, WALNUT_00015427, WALNUT_00006977, WALNUT_00010857, WALNUT_00010552, WALNUT_00011898, WALNUT_00006776, WALNUT_00013892, WALNUT_00027914, WALNUT_00006701,
WALNUT_00000170, WALNUT_00021955, WALNUT_00011928, WALNUT_00026942, WALNUT_00026806, WALNUT_00024598, WALNUT_00006644, WALNUT_00023022, WALNUT_00015671, WALNUT_00019992, WALNUT_00027679, WALNUT_00011136, WALNUT_00005857, WALNUT_00028074, WALNUT_00010134, WALNUT_00029612, WALNUT_00019140, WALNUT_00022670, WALNUT_00010257, WALNUT_00004007, WALNUT_00017756, WALNUT_00008938, WALNUT_00023777, WALNUT_00012667, WALNUT_00001835,
WALNUT_00025444, WALNUT_00002134, WALNUT_00022793, WALNUT_00008908, WALNUT_00007011, WALNUT_00007153, WALNUT_00003121, WALNUT_00014468, WALNUT_00004906, WALNUT_00006279, WALNUT_00012914, WALNUT_00005567, WALNUT_00002639, WALNUT_00029294, WALNUT_00030970, WALNUT_00005443, WALNUT_00004573, WALNUT_00023578, WALNUT_00006694, WALNUT_00012385, WALNUT_00011629, WALNUT_00022063, WALNUT_00000751, WALNUT_00022727, WALNUT_00013016,
WALNUT_00015039, WALNUT_00007681, WALNUT_00023632, WALNUT_00023285, WALNUT_00006177, WALNUT_00012708, WALNUT_00013271, WALNUT_00027618, WALNUT_00011486, WALNUT_00030162, WALNUT_00030052, WALNUT_00023805, WALNUT_00013664, WALNUT_00009638, WALNUT_00002288, WALNUT_00026839, WALNUT_00002237, WALNUT_00020908, WALNUT_00018046, WALNUT_00032276, WALNUT_00004622, WALNUT_00018732, WALNUT_00007171, WALNUT_00030059, WALNUT_00007597,
WALNUT_00032240, WALNUT_00025382, WALNUT_00006669, WALNUT_00004919, WALNUT_00024481, WALNUT_00018653, WALNUT_00003681, WALNUT_00015085, WALNUT_00010738, WALNUT_00006785, WALNUT_00006557, WALNUT_00010674, WALNUT_00010318, WALNUT_00004005, WALNUT_00001229, WALNUT_00020663, WALNUT_00004958, WALNUT_00031350, WALNUT_00004648, WALNUT_00001445, WALNUT_00021286, WALNUT_00004784, WALNUT_00003218, WALNUT_00017403, WALNUT_00013039,
WALNUT_00007633, WALNUT_00024538, WALNUT_00007029, WALNUT_00010945, WALNUT_00014508, WALNUT_00027686, WALNUT_00020105, WALNUT_00005532, WALNUT_00013208, WALNUT_00007888, WALNUT_00011617, WALNUT_00006371, WALNUT_00027050, WALNUT_00014660, WALNUT_00006040, WALNUT_00012235, WALNUT_00017175, WALNUT_00017049, WALNUT_00025738, WALNUT_00026195, WALNUT_00017828, WALNUT_00016427, WALNUT_00011293, WALNUT_00012352, WALNUT_00031207,
WALNUT_00017877, WALNUT_00029013, WALNUT_00005739, WALNUT_00012713, WALNUT_00017517, WALNUT_00014076, WALNUT_00028436, WALNUT_00026668, WALNUT_00032123, WALNUT_00023867, WALNUT_00024486, WALNUT_00011561, WALNUT_00026655, WALNUT_00017000, WALNUT_00011789, WALNUT_00007207, WALNUT_00003769, WALNUT_00020334, WALNUT_00012282, WALNUT_00011105, WALNUT_00015446, WALNUT_00013351, WALNUT_00020170, WALNUT_00012596, WALNUT_00012977,
WALNUT_00028996, WALNUT_00028765, WALNUT_00011625, WALNUT_00009554, WALNUT_00012087, WALNUT_00010276, WALNUT_00015248, WALNUT_00018923, WALNUT_00027468, WALNUT_00027528, WALNUT_00015292, WALNUT_00015788, WALNUT_00002210, WALNUT_00005919, WALNUT_00026022, WALNUT_00011298, WALNUT_00004095, WALNUT_00002015, WALNUT_00018496, WALNUT_00004680, WALNUT_00015403, WALNUT_00024291, WALNUT_00022622, WALNUT_00009781, WALNUT_00008786,
WALNUT_00009942, WALNUT_00017598, WALNUT_00014801, WALNUT_00018988, WALNUT_00003309, WALNUT_00017568, WALNUT_00004790, WALNUT_00013883, WALNUT_00015503, WALNUT_00003967, WALNUT_00008958, WALNUT_00016844, WALNUT_00006259, WALNUT_00011582, WALNUT_00029134, WALNUT_00020836, WALNUT_00020571, WALNUT_00005533, WALNUT_00002499, WALNUT_00011662, WALNUT_00026693, WALNUT_00007354, WALNUT_00023386, WALNUT_00016233, WALNUT_00006450,
WALNUT_00008874, WALNUT_00013459, WALNUT_00004787, WALNUT_00023077, WALNUT_00006812, WALNUT_00024844, WALNUT_00023630, WALNUT_00010644, WALNUT_00010889, WALNUT_00003611, WALNUT_00013936, WALNUT_00019933, WALNUT_00012136, WALNUT_00005622, WALNUT_00018093, WALNUT_00031895, WALNUT_00026596, WALNUT_00012077, WALNUT_00026686, WALNUT_00026749, WALNUT_00006345, WALNUT_00013978, WALNUT_00016283, WALNUT_00024870, WALNUT_00005943,
WALNUT_00005564, WALNUT_00024370, WALNUT_00015158, WALNUT_00020974, WALNUT_00010929, WALNUT_00020204, WALNUT_00025040, WALNUT_00006796, WALNUT_00024631, WALNUT_00013500, WALNUT_00002041, WALNUT_00024094, WALNUT_00024495, WALNUT_00000196, WALNUT_00023062, WALNUT_00008466, WALNUT_00002417, WALNUT_00007056, WALNUT_00001144, WALNUT_00030491, WALNUT_00018822, WALNUT_00010249, WALNUT_00005920, WALNUT_00010103, WALNUT_00010294,
WALNUT_00011059, WALNUT_00002915, WALNUT_00006855, WALNUT_00024409, WALNUT_00008021, WALNUT_00007987, WALNUT_00007418, WALNUT_00011266, WALNUT_00006309, WALNUT_00002050, WALNUT_00021494, WALNUT_00004568, WALNUT_00009665, WALNUT_00024001, WALNUT_00026121, WALNUT_00017776, WALNUT_00004131, WALNUT_00013655, WALNUT_00006516, WALNUT_00007401, WALNUT_00018369, WALNUT_00022103, WALNUT_00015779, WALNUT_00006167, WALNUT_00018081,
WALNUT_00016352, WALNUT_00013189, WALNUT_00016700, WALNUT_00019841, WALNUT_00004979, WALNUT_00015856, WALNUT_00023909, WALNUT_00007429, WALNUT_00006502, WALNUT_00009572, WALNUT_00022469, WALNUT_00002416, WALNUT_00013600, WALNUT_00021920, WALNUT_00011304, WALNUT_00000311, WALNUT_00028660, WALNUT_00013865, WALNUT_00011767, WALNUT_00012588, WALNUT_00012338, WALNUT_00020543, WALNUT_00007439, WALNUT_00019634, WALNUT_00008851,
WALNUT_00019416, WALNUT_00020577, WALNUT_00010392, WALNUT_00020354, WALNUT_00031458, WALNUT_00027787, WALNUT_00000633, WALNUT_00018226, WALNUT_00005537, WALNUT_00021408, WALNUT_00005073, WALNUT_00003185, WALNUT_00000339, WALNUT_00019688, WALNUT_00019067, WALNUT_00012257, WALNUT_00006414, WALNUT_00007040, WALNUT_00000116, WALNUT_00000062, WALNUT_00012510, WALNUT_00019683, WALNUT_00015954, WALNUT_00004616, WALNUT_00008110,
WALNUT_00025633, WALNUT_00026096, WALNUT_00010621, WALNUT_00016770, WALNUT_00025336, WALNUT_00020881, WALNUT_00000066, WALNUT_00013394, WALNUT_00006260, WALNUT_00018895, WALNUT_00015534, WALNUT_00007198, WALNUT_00005682, WALNUT_00005763, WALNUT_00027704, WALNUT_00020462, WALNUT_00024903, WALNUT_00000443, WALNUT_00025610, WALNUT_00010265, WALNUT_00003907, WALNUT_00022300, WALNUT_00008367, WALNUT_00012209, WALNUT_00022143,
WALNUT_00005578, WALNUT_00025954, WALNUT_00008359, WALNUT_00012716, WALNUT_00008203, WALNUT_00001893, WALNUT_00011576, WALNUT_00006289, WALNUT_00024179, WALNUT_00020950, WALNUT_00016946, WALNUT_00030330, WALNUT_00012580, WALNUT_00014003, WALNUT_00028184, WALNUT_00001819, WALNUT_00020156, WALNUT_00028016, WALNUT_00010122, WALNUT_00007422, WALNUT_00022311, WALNUT_00019826, WALNUT_00013866, WALNUT_00011157, WALNUT_00023201,
WALNUT_00019085, WALNUT_00018950, WALNUT_00015557, WALNUT_00030977, WALNUT_00021978, WALNUT_00030387, WALNUT_00019877, WALNUT_00026813, WALNUT_00020634, WALNUT_00014399, WALNUT_00026090, WALNUT_00012339, WALNUT_00008732, WALNUT_00000669, WALNUT_00018086, WALNUT_00000258, WALNUT_00013996, WALNUT_00023374, WALNUT_00020960, WALNUT_00002924, WALNUT_00009035, WALNUT_00022060, WALNUT_00017015, WALNUT_00023119, WALNUT_00028377,
WALNUT_00014417, WALNUT_00031680, WALNUT_00014926, WALNUT_00009762, WALNUT_00014539, WALNUT_00014079, WALNUT_00022455, WALNUT_00006861, WALNUT_00012030, WALNUT_00019595, WALNUT_00020584, WALNUT_00008462, WALNUT_00010962, WALNUT_00006510, WALNUT_00008840, WALNUT_00023615, WALNUT_00025169, WALNUT_00024299, WALNUT_00026775, WALNUT_00026084, WALNUT_00004416, WALNUT_00010939, WALNUT_00016750, WALNUT_00020707, WALNUT_00001030,
WALNUT_00010338, WALNUT_00028575, WALNUT_00007160, WALNUT_00022382, WALNUT_00016618, WALNUT_00017372, WALNUT_00014541, WALNUT_00000914, WALNUT_00009326, WALNUT_00018424, WALNUT_00000297, WALNUT_00023785, WALNUT_00003325, WALNUT_00026565, WALNUT_00025515, WALNUT_00023531, WALNUT_00010648, WALNUT_00016693, WALNUT_00014544, WALNUT_00022392, WALNUT_00001993, WALNUT_00006715, WALNUT_00005450, WALNUT_00016475, WALNUT_00020307,
WALNUT_00011843, WALNUT_00001042, WALNUT_00003261, WALNUT_00022235, WALNUT_00000450, WALNUT_00025475, WALNUT_00009501, WALNUT_00021428, WALNUT_00025482, WALNUT_00016665, WALNUT_00005605, WALNUT_00020080, WALNUT_00012857, WALNUT_00022843, WALNUT_00010320, WALNUT_00017187, WALNUT_00011070, WALNUT_00001006, WALNUT_00010455, WALNUT_00008362, WALNUT_00001748, WALNUT_00003298, WALNUT_00015107, WALNUT_00020252, WALNUT_00008341,
WALNUT_00021493, WALNUT_00025852, WALNUT_00011567, WALNUT_00022013, WALNUT_00003293, WALNUT_00013826, WALNUT_00007831, WALNUT_00013319, WALNUT_00000139, WALNUT_00009463, WALNUT_00022824, WALNUT_00002550, WALNUT_00025932, WALNUT_00002303, WALNUT_00000989, WALNUT_00026906, WALNUT_00008233, WALNUT_00022276, WALNUT_00002583, WALNUT_00029106, WALNUT_00000071, WALNUT_00007283, WALNUT_00012855, WALNUT_00022253, WALNUT_00021059,
WALNUT_00019191, WALNUT_00016021, WALNUT_00024740, WALNUT_00020282, WALNUT_00025752, WALNUT_00002700, WALNUT_00015278, WALNUT_00013214, WALNUT_00022832, WALNUT_00022905, WALNUT_00006226, WALNUT_00012678, WALNUT_00001274, WALNUT_00021477, WALNUT_00024895, WALNUT_00017823, WALNUT_00017999, WALNUT_00020930, WALNUT_00021953, WALNUT_00019236, WALNUT_00012964, WALNUT_00001018, WALNUT_00020642, WALNUT_00026512, WALNUT_00005072,
WALNUT_00025662, WALNUT_00016883, WALNUT_00019030, WALNUT_00009854, WALNUT_00011920, WALNUT_00028477, WALNUT_00016655, WALNUT_00016904, WALNUT_00032215, WALNUT_00006960, WALNUT_00021379, WALNUT_00011255, WALNUT_00001489, WALNUT_00011116, WALNUT_00014209, WALNUT_00013303, WALNUT_00014839, WALNUT_00014437, WALNUT_00027351, WALNUT_00003266, WALNUT_00019422, WALNUT_00025068, WALNUT_00014149, WALNUT_00018145, WALNUT_00025139,
WALNUT_00001082, WALNUT_00001466, WALNUT_00000592, WALNUT_00017975, WALNUT_00013372, WALNUT_00005783, WALNUT_00023095, WALNUT_00005865, WALNUT_00022940, WALNUT_00015286, WALNUT_00001827, WALNUT_00006784, WALNUT_00009714, WALNUT_00022247, WALNUT_00009382, WALNUT_00019515, WALNUT_00007896, WALNUT_00014972, WALNUT_00022216, WALNUT_00026430, WALNUT_00025866, WALNUT_00015570, WALNUT_00012501, WALNUT_00025268, WALNUT_00031497,
WALNUT_00026859, WALNUT_00008953, WALNUT_00025212, WALNUT_00018149, WALNUT_00015380, WALNUT_00017112, WALNUT_00004962, WALNUT_00025256, WALNUT_00003779, WALNUT_00025063, WALNUT_00013359, WALNUT_00008317, WALNUT_00029287, WALNUT_00023860, WALNUT_00021527, WALNUT_00029794, WALNUT_00020697, WALNUT_00017718, WALNUT_00015722, WALNUT_00020497, WALNUT_00010251, WALNUT_00012968, WALNUT_00027799, WALNUT_00006194, WALNUT_00025734,
WALNUT_00021094, WALNUT_00016533, WALNUT_00025906, WALNUT_00024516, WALNUT_00028918, WALNUT_00006297, WALNUT_00024975, WALNUT_00006399, WALNUT_00009582, WALNUT_00020367, WALNUT_00028944, WALNUT_00011758, WALNUT_00023925, WALNUT_00027339, WALNUT_00025855, WALNUT_00010879, WALNUT_00000326, WALNUT_00031940, WALNUT_00011193, WALNUT_00025004, WALNUT_00018448, WALNUT_00024461, WALNUT_00021613, WALNUT_00000499, WALNUT_00014266,
WALNUT_00023158, WALNUT_00005599, WALNUT_00022569, WALNUT_00017246, WALNUT_00013037, WALNUT_00009550, WALNUT_00001720, WALNUT_00021039, WALNUT_00023948, WALNUT_00027758, WALNUT_00013783, WALNUT_00026305, WALNUT_00001892, WALNUT_00011894, WALNUT_00014861, WALNUT_00020001, WALNUT_00016497, WALNUT_00021993, WALNUT_00025138, WALNUT_00020052, WALNUT_00027460, WALNUT_00013217, WALNUT_00022867, WALNUT_00021949, WALNUT_00012372,
WALNUT_00016434, WALNUT_00001860, WALNUT_00010806, WALNUT_00020260, WALNUT_00025478, WALNUT_00023967, WALNUT_00030418, WALNUT_00020716, WALNUT_00001741, WALNUT_00012567, WALNUT_00001168, WALNUT_00015244, WALNUT_00026653, WALNUT_00009478, WALNUT_00003749, WALNUT_00017524, WALNUT_00016337, WALNUT_00015009, WALNUT_00032175, WALNUT_00032237, WALNUT_00028549, WALNUT_00005827, WALNUT_00004142, WALNUT_00015947, WALNUT_00019734,
WALNUT_00011380, WALNUT_00012939, WALNUT_00005094, WALNUT_00006282, WALNUT_00007194, WALNUT_00014358, WALNUT_00027285, WALNUT_00010194, WALNUT_00029043, WALNUT_00010841, WALNUT_00007701, WALNUT_00012189, WALNUT_00020110, WALNUT_00001384, WALNUT_00022070, WALNUT_00011755, WALNUT_00009210, WALNUT_00009381, WALNUT_00016992, WALNUT_00027680, WALNUT_00017280, WALNUT_00019523, WALNUT_00009694

Regulon: WALNUT_00024430 targets
